Pathway: D-Amino acid metabolism - Flavobacterium cerinum
KEGG pathway fcu00470
Organism: Flavobacterium cerinum (Prokaryotes > Bacteria > Bacteroidota > Flavobacterium)
The steps and any description are KEGG's general ones. This genome's genes are matched to them by orthology.
Class: Metabolism > Metabolism of other amino acids

## Reactions
- L-Alanine <=> D-Alanine (R00401, EC 5.1.1.1). Catalysed by Alr-MurF fusion protein: NOX80_02365.
- D-Alanine => D-Alanyl-D-alanine. ATP + 2 D-Alanine <=> ADP + Orthophosphate + D-Alanyl-D-alanine (R01150, EC 6.3.2.4). Catalysed by D-alanine-D-alanine ligase: NOX80_10380.
- D-Glutamine => D-Glutamate. D-Glutamine + H2O <=> D-Glutamate + Ammonia (R01579, EC 3.5.1.2). Catalysed by glutaminase: NOX80_09040.
- D-Glutamate => UDP-N-acetylmuramoyl-L-alanyl-D-glutamate. ATP + UDP-N-acetylmuramoyl-L-alanine + D-Glutamate <=> ADP + Orthophosphate + UDP-N-acetylmuramoyl-L-alanyl-D-glutamate (R02783, EC 6.3.2.9). Catalysed by UDP-N-acetylmuramoylalanine--D-glutamate ligase: murD (NOX80_00865).
- L-Glutamate <=> D-Glutamate (R00260, EC 5.1.1.3). Catalysed by glutamate racemase: murI (NOX80_05915).
- LL-2,6-Diaminoheptanedioate <=> meso-2,6-Diaminoheptanedioate (R02735, EC 5.1.1.7). Catalysed by diaminopimelate epimerase: dapF (NOX80_00035).
- meso-2,6-Diaminoheptanedioate => L-Lysine. meso-2,6-Diaminoheptanedioate <=> L-Lysine + CO2 (R00451, EC 4.1.1.20). Catalysed by diaminopimelate decarboxylase: lysA (NOX80_16815).
